MapMan bin: Protein modification > targeting peptide maturation > mitochondrion > MPP mitochondrial signal peptidase heterodimer
Species: Trochodendron aralioides
Database: MapMan bin assignment (PLAZA 5.0)
Identifier: 18.11.2.2
Parent bin: Protein modification > targeting peptide maturation > mitochondrion
Child terms with annotated genes: Protein modification > targeting peptide maturation > mitochondrion > MPP mitochondrial signal peptidase heterodimer > subunit alpha (4); Protein modification > targeting peptide maturation > mitochondrion > MPP mitochondrial signal peptidase heterodimer > subunit beta (2)

Protein modification > targeting peptide maturation > mitochondrion > MPP mitochondrial signal peptidase heterodimer > subunit alpha (4):
- TAR636G2301
- TAR626G0748
- TAR383G0031
- TAR636G3252

Protein modification > targeting peptide maturation > mitochondrion > MPP mitochondrial signal peptidase heterodimer > subunit beta (2):
- TAR371G0606
- TAR629G1991
